Malonyl-CoA biosynthesis in Advenella kashmirensis W13003

Class: Lipid metabolism. Proteins placed by automatic annotation (unreviewed entries).

Sub-pathway: malonyl-CoA from acetyl-CoA
Step 1 of 1: biotin carboxylase (EC 6.3.4.14). Genes: W822_17210 (V8QPX5)
  N(6)-biotinyl-L-lysyl-[protein] + hydrogencarbonate + ATP = N(6)-carboxybiotinyl-L-lysyl-[protein] + ADP + phosphate + H(+) [RHEA:13501]
Step 1 of 1: acetyl-CoA carboxytransferase (EC 2.1.3.15). Genes: accA (W822_19765, V8QMX4), accD (W822_12765, V8QNX0)
  N(6)-carboxybiotinyl-L-lysyl-[protein] + acetyl-CoA = N(6)-biotinyl-L-lysyl-[protein] + malonyl-CoA [RHEA:54728]
